# Fatty acid degradation - Alloalcanivorax xenomutans
KEGG pathway axe00071
Organism: Alloalcanivorax xenomutans (Prokaryotes > Bacteria > other Gammaproteobacteria > Alloalcanivorax)
The steps and any description are KEGG's general ones. This genome's genes are matched to them by orthology.
Class: Metabolism > Lipid metabolism

[beta-Oxidation (module M00087, complete in this genome)]
Step 1: Palmitoyl-CoA => trans-Hexadec-2-enoyl-CoA. Palmitoyl-CoA + FAD <=> trans-Hexadec-2-enoyl-CoA + FADH2 (R01279, EC 1.3.8.7, 1.3.8.8, 1.3.99.-). Catalysed by acyl-CoA dehydrogenase: P40_00610, P40_02230, P40_02685, P40_04490, P40_06830, P40_07640, P40_09615, P40_09645, P40_09890, P40_11635, P40_12000, P40_13950, P40_16635, P40_19175, P40_20530; long-chain-acyl-CoA dehydrogenase: P40_00500, P40_09660, P40_09860, P40_16700; acyl-CoA dehydrogenase: P40_09055.
Step 2: trans-Hexadec-2-enoyl-CoA <=> (S)-3-Hydroxyhexadecanoyl-CoA. (S)-3-Hydroxyhexadecanoyl-CoA <=> trans-Hexadec-2-enoyl-CoA + H2O (R04738, EC 4.2.1.17). Catalysed by 3-hydroxyacyl-CoA dehydrogenase / enoyl-CoA hydratase / 3-hydroxybutyryl-CoA epimerase: P40_13525; 3-hydroxyacyl-CoA dehydrogenase / enoyl-CoA hydratase / 3-hydroxybutyryl-CoA epimerase / enoyl-CoA isomerase: fadB (P40_07025).
Step 3: (S)-3-Hydroxyhexadecanoyl-CoA <=> 3-Oxopalmitoyl-CoA. (S)-3-Hydroxyhexadecanoyl-CoA + NAD+ <=> 3-Oxopalmitoyl-CoA + NADH + H+ (R04737, EC 1.1.1.35). Catalysed by 3-hydroxyacyl-CoA dehydrogenase / enoyl-CoA hydratase / 3-hydroxybutyryl-CoA epimerase: P40_13525; 3-hydroxyacyl-CoA dehydrogenase / enoyl-CoA hydratase / 3-hydroxybutyryl-CoA epimerase / enoyl-CoA isomerase: fadB; 3-hydroxyacyl-CoA dehydrogenase: P40_07825.
Step 4: 3-Oxopalmitoyl-CoA <=> Tetradecanoyl-CoA + Acetyl-CoA. Tetradecanoyl-CoA + Acetyl-CoA <=> CoA + 3-Oxopalmitoyl-CoA (R03991, EC 2.3.1.16). Catalysed by acetyl-CoA acyltransferase: P40_00615, P40_06460, fadA (P40_07020).
Step 5: Tetradecanoyl-CoA => trans-Tetradec-2-enoyl-CoA. Tetradecanoyl-CoA + FAD <=> trans-Tetradec-2-enoyl-CoA + FADH2 (R03990, EC 1.3.8.7, 1.3.8.8, 1.3.99.-). Catalysed by acyl-CoA dehydrogenase: P40_00610, P40_02230, P40_02685, P40_04490, P40_06830, P40_07640, P40_09615, P40_09645, P40_09890, P40_11635, P40_12000, P40_13950, P40_16635, P40_19175, P40_20530; long-chain-acyl-CoA dehydrogenase: P40_00500, P40_09660, P40_09860, P40_16700; acyl-CoA dehydrogenase: P40_09055.
Step 6: trans-Tetradec-2-enoyl-CoA <=> (S)-3-Hydroxytetradecanoyl-CoA. (S)-3-Hydroxytetradecanoyl-CoA <=> trans-Tetradec-2-enoyl-CoA + H2O (R04740, EC 4.2.1.17). Catalysed by 3-hydroxyacyl-CoA dehydrogenase / enoyl-CoA hydratase / 3-hydroxybutyryl-CoA epimerase: P40_13525; 3-hydroxyacyl-CoA dehydrogenase / enoyl-CoA hydratase / 3-hydroxybutyryl-CoA epimerase / enoyl-CoA isomerase: fadB.
Step 7: (S)-3-Hydroxytetradecanoyl-CoA <=> 3-Oxotetradecanoyl-CoA. (S)-3-Hydroxytetradecanoyl-CoA + NAD+ <=> 3-Oxotetradecanoyl-CoA + NADH (R04739, EC 1.1.1.35). Catalysed by 3-hydroxyacyl-CoA dehydrogenase / enoyl-CoA hydratase / 3-hydroxybutyryl-CoA epimerase: P40_13525; 3-hydroxyacyl-CoA dehydrogenase / enoyl-CoA hydratase / 3-hydroxybutyryl-CoA epimerase / enoyl-CoA isomerase: fadB; 3-hydroxyacyl-CoA dehydrogenase: P40_07825.
Step 8: 3-Oxotetradecanoyl-CoA <=> Lauroyl-CoA + Acetyl-CoA. Lauroyl-CoA + Acetyl-CoA <=> CoA + 3-Oxotetradecanoyl-CoA (R03858, EC 2.3.1.16). Catalysed by acetyl-CoA acyltransferase: P40_00615, P40_06460, fadA.
Step 9: Lauroyl-CoA => 2-trans-Dodecenoyl-CoA. Lauroyl-CoA + FAD <=> 2-trans-Dodecenoyl-CoA + FADH2 (R03857, EC 1.3.8.7, 1.3.8.8, 1.3.99.-). Catalysed by acyl-CoA dehydrogenase: P40_00610, P40_02230, P40_02685, P40_04490, P40_06830, P40_07640, P40_09615, P40_09645, P40_09890, P40_11635, P40_12000, P40_13950, P40_16635, P40_19175, P40_20530; long-chain-acyl-CoA dehydrogenase: P40_00500, P40_09660, P40_09860, P40_16700; acyl-CoA dehydrogenase: P40_09055.
Step 10: 2-trans-Dodecenoyl-CoA <=> (S)-3-Hydroxydodecanoyl-CoA. (S)-3-Hydroxydodecanoyl-CoA <=> 2-trans-Dodecenoyl-CoA + H2O (R04170, EC 4.2.1.17). Catalysed by 3-hydroxyacyl-CoA dehydrogenase / enoyl-CoA hydratase / 3-hydroxybutyryl-CoA epimerase: P40_13525; 3-hydroxyacyl-CoA dehydrogenase / enoyl-CoA hydratase / 3-hydroxybutyryl-CoA epimerase / enoyl-CoA isomerase: fadB.
Step 11: (S)-3-Hydroxydodecanoyl-CoA <=> 3-Oxododecanoyl-CoA. (S)-3-Hydroxydodecanoyl-CoA + NAD+ <=> 3-Oxododecanoyl-CoA + NADH + H+ (R04741, EC 1.1.1.35). Catalysed by 3-hydroxyacyl-CoA dehydrogenase / enoyl-CoA hydratase / 3-hydroxybutyryl-CoA epimerase: P40_13525; 3-hydroxyacyl-CoA dehydrogenase / enoyl-CoA hydratase / 3-hydroxybutyryl-CoA epimerase / enoyl-CoA isomerase: fadB; 3-hydroxyacyl-CoA dehydrogenase: P40_07825.
Step 12: 3-Oxododecanoyl-CoA <=> Decanoyl-CoA + Acetyl-CoA. Decanoyl-CoA + Acetyl-CoA <=> CoA + 3-Oxododecanoyl-CoA (R04742, EC 2.3.1.16). Catalysed by acetyl-CoA acyltransferase: P40_00615, P40_06460, fadA.
Step 13: Decanoyl-CoA => trans-Dec-2-enoyl-CoA. Decanoyl-CoA + FAD <=> trans-Dec-2-enoyl-CoA + FADH2 (R04754, EC 1.3.8.7, 1.3.8.8, 1.3.99.-). Catalysed by acyl-CoA dehydrogenase: P40_00610, P40_02230, P40_02685, P40_04490, P40_06830, P40_07640, P40_09615, P40_09645, P40_09890, P40_11635, P40_12000, P40_13950, P40_16635, P40_19175, P40_20530; long-chain-acyl-CoA dehydrogenase: P40_00500, P40_09660, P40_09860, P40_16700; acyl-CoA dehydrogenase: P40_09055.
Step 14: trans-Dec-2-enoyl-CoA <=> (S)-Hydroxydecanoyl-CoA. (S)-Hydroxydecanoyl-CoA <=> trans-Dec-2-enoyl-CoA + H2O (R04744, EC 4.2.1.17). Catalysed by 3-hydroxyacyl-CoA dehydrogenase / enoyl-CoA hydratase / 3-hydroxybutyryl-CoA epimerase: P40_13525; 3-hydroxyacyl-CoA dehydrogenase / enoyl-CoA hydratase / 3-hydroxybutyryl-CoA epimerase / enoyl-CoA isomerase: fadB.
Step 15: (S)-Hydroxydecanoyl-CoA <=> 3-Oxodecanoyl-CoA. (S)-Hydroxydecanoyl-CoA + NAD+ <=> 3-Oxodecanoyl-CoA + NADH + H+ (R04743, EC 1.1.1.35). Catalysed by 3-hydroxyacyl-CoA dehydrogenase: P40_07825.
Step 16: 3-Oxodecanoyl-CoA <=> Octanoyl-CoA + Acetyl-CoA. Octanoyl-CoA + Acetyl-CoA <=> CoA + 3-Oxodecanoyl-CoA (R03778, EC 2.3.1.16). Catalysed by acetyl-CoA acyltransferase: P40_00615, P40_06460, fadA.
Step 17: Octanoyl-CoA => trans-Oct-2-enoyl-CoA. Octanoyl-CoA + FAD <=> trans-Oct-2-enoyl-CoA + FADH2 (R03777, EC 1.3.8.7, 1.3.8.8, 1.3.99.-). Catalysed by acyl-CoA dehydrogenase: P40_00610, P40_02230, P40_02685, P40_04490, P40_06830, P40_07640, P40_09615, P40_09645, P40_09890, P40_11635, P40_12000, P40_13950, P40_16635, P40_19175, P40_20530; long-chain-acyl-CoA dehydrogenase: P40_00500, P40_09660, P40_09860, P40_16700; acyl-CoA dehydrogenase: P40_09055.
Step 18: trans-Oct-2-enoyl-CoA <=> (S)-3-Hydroxyoctanoyl-CoA. (S)-3-Hydroxyoctanoyl-CoA <=> trans-Oct-2-enoyl-CoA + H2O (R04746, EC 4.2.1.17). Catalysed by 3-hydroxyacyl-CoA dehydrogenase / enoyl-CoA hydratase / 3-hydroxybutyryl-CoA epimerase: P40_13525; 3-hydroxyacyl-CoA dehydrogenase / enoyl-CoA hydratase / 3-hydroxybutyryl-CoA epimerase / enoyl-CoA isomerase: fadB.
Step 19: (S)-3-Hydroxyoctanoyl-CoA <=> 3-Oxooctanoyl-CoA. (S)-3-Hydroxyoctanoyl-CoA + NAD+ <=> 3-Oxooctanoyl-CoA + NADH + H+ (R04745, EC 1.1.1.35). Catalysed by 3-hydroxyacyl-CoA dehydrogenase / enoyl-CoA hydratase / 3-hydroxybutyryl-CoA epimerase: P40_13525; 3-hydroxyacyl-CoA dehydrogenase / enoyl-CoA hydratase / 3-hydroxybutyryl-CoA epimerase / enoyl-CoA isomerase: fadB; 3-hydroxyacyl-CoA dehydrogenase: P40_07825.
Step 20: 3-Oxooctanoyl-CoA <=> Hexanoyl-CoA + Acetyl-CoA. Hexanoyl-CoA + Acetyl-CoA <=> CoA + 3-Oxooctanoyl-CoA (R04747, EC 2.3.1.16). Catalysed by acetyl-CoA acyltransferase: P40_00615, P40_06460, fadA.
Step 21: Hexanoyl-CoA => trans-Hex-2-enoyl-CoA. Hexanoyl-CoA + FAD <=> trans-Hex-2-enoyl-CoA + FADH2 (R04751, EC 1.3.8.7, 1.3.8.8, 1.3.99.-). Catalysed by acyl-CoA dehydrogenase: P40_00610, P40_02230, P40_02685, P40_04490, P40_06830, P40_07640, P40_09615, P40_09645, P40_09890, P40_11635, P40_12000, P40_13950, P40_16635, P40_19175, P40_20530; long-chain-acyl-CoA dehydrogenase: P40_00500, P40_09660, P40_09860, P40_16700; acyl-CoA dehydrogenase: P40_09055.
Step 22: trans-Hex-2-enoyl-CoA <=> (S)-Hydroxyhexanoyl-CoA. (S)-Hydroxyhexanoyl-CoA <=> trans-Hex-2-enoyl-CoA + H2O (R04749, EC 4.2.1.17). Catalysed by 3-hydroxyacyl-CoA dehydrogenase / enoyl-CoA hydratase / 3-hydroxybutyryl-CoA epimerase: P40_13525; 3-hydroxyacyl-CoA dehydrogenase / enoyl-CoA hydratase / 3-hydroxybutyryl-CoA epimerase / enoyl-CoA isomerase: fadB.
Step 23: (S)-Hydroxyhexanoyl-CoA <=> 3-Oxohexanoyl-CoA. (S)-Hydroxyhexanoyl-CoA + NAD+ <=> 3-Oxohexanoyl-CoA + NADH + H+ (R04748, EC 1.1.1.35). Catalysed by 3-hydroxyacyl-CoA dehydrogenase / enoyl-CoA hydratase / 3-hydroxybutyryl-CoA epimerase: P40_13525; 3-hydroxyacyl-CoA dehydrogenase / enoyl-CoA hydratase / 3-hydroxybutyryl-CoA epimerase / enoyl-CoA isomerase: fadB; 3-hydroxyacyl-CoA dehydrogenase: P40_07825.
Step 24: 3-Oxohexanoyl-CoA <=> Butanoyl-CoA + Acetyl-CoA. Acetyl-CoA + Butanoyl-CoA <=> CoA + 3-Oxohexanoyl-CoA (R01177, EC 2.3.1.16, 2.3.1.9). Catalysed by acetyl-CoA C-acetyltransferase: P40_03155, P40_03285, P40_06790, P40_07600, P40_09895, P40_13530, P40_14110, P40_15820, P40_18585, P40_20480; acetyl-CoA acyltransferase: P40_00615, P40_06460, fadA.
Step 25: Butanoyl-CoA => Crotonoyl-CoA. Butanoyl-CoA + FAD <=> FADH2 + Crotonoyl-CoA (R01175, EC 1.3.8.7, 1.3.99.-). Catalysed by acyl-CoA dehydrogenase: P40_00610, P40_02230, P40_02685, P40_04490, P40_06830, P40_07640, P40_09615, P40_09645, P40_09890, P40_11635, P40_12000, P40_13950, P40_16635, P40_19175, P40_20530; acyl-CoA dehydrogenase: P40_09055.
Step 26: Crotonoyl-CoA <=> (S)-3-Hydroxybutanoyl-CoA. (S)-3-Hydroxybutanoyl-CoA <=> Crotonoyl-CoA + H2O (R03026, EC 4.2.1.17). Catalysed by 3-hydroxyacyl-CoA dehydrogenase / enoyl-CoA hydratase / 3-hydroxybutyryl-CoA epimerase: P40_13525; 3-hydroxyacyl-CoA dehydrogenase / enoyl-CoA hydratase / 3-hydroxybutyryl-CoA epimerase / enoyl-CoA isomerase: fadB.
Step 27: (S)-3-Hydroxybutanoyl-CoA <=> Acetoacetyl-CoA. (S)-3-Hydroxybutanoyl-CoA + NAD+ <=> Acetoacetyl-CoA + NADH + H+ (R01975, EC 1.1.1.35). Catalysed by 3-hydroxyacyl-CoA dehydrogenase / enoyl-CoA hydratase / 3-hydroxybutyryl-CoA epimerase: P40_13525; 3-hydroxyacyl-CoA dehydrogenase / enoyl-CoA hydratase / 3-hydroxybutyryl-CoA epimerase / enoyl-CoA isomerase: fadB; 3-hydroxyacyl-CoA dehydrogenase: P40_07825.
Step 28: Acetoacetyl-CoA <=> Acetyl-CoA. 2 Acetyl-CoA <=> CoA + Acetoacetyl-CoA (R00238, EC 2.3.1.16, 2.3.1.9). Catalysed by acetyl-CoA C-acetyltransferase: P40_03155, P40_03285, P40_06790, P40_07600, P40_09895, P40_13530, P40_14110, P40_15820, P40_18585, P40_20480; acetyl-CoA acyltransferase: P40_00615, P40_06460, fadA.

[Further reactions]
* Hexadecanoic acid <=> Palmitoyl-CoA. ATP + Hexadecanoic acid + CoA <=> AMP + Palmitoyl-CoA + Diphosphate (R01280, EC 6.2.1.3). Catalysed by long-chain-fatty-acid---CoA ligase: P40_02590, P40_05475, P40_07585, P40_09855, P40_16245, P40_17785, P40_18370, P40_20010, P40_21430.
* (S)-3-Hydroxybutanoyl-CoA <=> (R)-3-Hydroxybutanoyl-CoA (R03276, EC 5.1.2.3). Catalysed by 3-hydroxyacyl-CoA dehydrogenase / enoyl-CoA hydratase / 3-hydroxybutyryl-CoA epimerase: P40_13525; 3-hydroxyacyl-CoA dehydrogenase / enoyl-CoA hydratase / 3-hydroxybutyryl-CoA epimerase / enoyl-CoA isomerase: fadB.
* Glutaryl-CoA => Crotonoyl-CoA. Glutaryl-CoA + FAD <=> FADH2 + Crotonoyl-CoA + CO2 (R02487, EC 1.3.8.6). Catalysed by glutaryl-CoA dehydrogenase: P40_06305.
* cis,cis-3,6-Dodecadienoyl-CoA <=> trans,cis-Lauro-2,6-dienoyl-CoA (R04756, EC 5.3.3.8). Catalysed by 3-hydroxyacyl-CoA dehydrogenase / enoyl-CoA hydratase / 3-hydroxybutyryl-CoA epimerase / enoyl-CoA isomerase: fadB.
* Primary alcohol <=> Aldehyde. Primary alcohol + NAD+ <=> Aldehyde + NADH + H+ (R00623, EC 1.1.1.1). Catalysed by S-(hydroxymethyl)glutathione dehydrogenase / alcohol dehydrogenase: P40_01235; alcohol dehydrogenase, propanol-preferring: P40_07750, P40_12040.
* Aldehyde <=> Fatty acid. Aldehyde + NAD+ + H2O <=> Fatty acid + NADH + H+ (R00631, EC 1.2.1.3). Catalysed by aldehyde dehydrogenase (NAD+): P40_07680.
* Fatty acid => omega-Hydroxy fatty acid. Fatty acid + Oxygen + 2 Reduced rubredoxin + 2 H+ <=> omega-Hydroxy fatty acid + 2 Oxidized rubredoxin + H2O (R01347, EC 1.14.15.3). Catalysed by alkane 1-monooxygenase: P40_00520, P40_03400, P40_21415.
* Oxidized rubredoxin => Reduced rubredoxin. 2 Reduced rubredoxin + NAD+ + H+ <=> 2 Oxidized rubredoxin + NADH (R02000, EC 1.18.1.1, 1.18.1.3). Catalysed by 3-phenylpropionate/trans-cinnamate dioxygenase ferredoxin reductase component: P40_09940; rubredoxin---NAD+ reductase: P40_21175.
* Reduced rubredoxin + Alkane => Primary alcohol + Oxidized rubredoxin. Alkane + 2 Reduced rubredoxin + Oxygen + 2 H+ <=> 2 Oxidized rubredoxin + Primary alcohol + H2O (R02281, EC 1.14.15.3). Catalysed by alkane 1-monooxygenase: P40_00520, P40_03400, P40_21415.

[Modules complete in this genome]
* beta-Oxidation, acyl-CoA synthesis (M00086)
* beta-Oxidation (M00087)
